Organism: Pilimelia anulata. Proteins placed by automatic annotation (unreviewed entries).

Other members. Genes: lspA (GCM10010123_14200, A0A8J3B4S1)

Pathway: lipoprotein biosynthesis (signal peptide cleavage) (protein modification) in Pilimelia anulata.
